Organism: Mycoplasma marinum. Proteins placed by automatic annotation (unreviewed entries).

Sub-pathway: 4-methyl-5-(2-phosphoethyl)-thiazole from 5-(2-hydroxyethyl)-4-methylthiazole
Step 1 of 1: hydroxyethylthiazole kinase (EC 2.7.1.50). Genes: thiM (C4B24_02760, A0A4R0XRY7)
  5-(2-hydroxyethyl)-4-methylthiazole + ATP = 4-methyl-5-(2-phosphooxyethyl)-thiazole + ADP + H(+) [RHEA:24212]

Sub-pathway: thiamine phosphate from 4-amino-2-methyl-5-diphosphomethylpyrimidine and 4-methyl-5-(2-phosphoethyl)-thiazole
Step 1 of 1: thiamine phosphate synthase (EC 2.5.1.3). Genes: thiE (C4B24_02765, A0A4R0XW43)
  2-[(2R,5Z)-2-carboxy-4-methylthiazol-5(2H)-ylidene]ethyl phosphate + 4-amino-2-methyl-5-(diphosphooxymethyl)pyrimidine + 2 H(+) = thiamine phosphate + CO2 + diphosphate [RHEA:47844]
  2-(2-carboxy-4-methylthiazol-5-yl)ethyl phosphate + 4-amino-2-methyl-5-(diphosphooxymethyl)pyrimidine + 2 H(+) = thiamine phosphate + CO2 + diphosphate [RHEA:47848]
  4-methyl-5-(2-phosphooxyethyl)-thiazole + 4-amino-2-methyl-5-(diphosphooxymethyl)pyrimidine + H(+) = thiamine phosphate + diphosphate [RHEA:22328]

Not placed at a step:
Member: tRNA uracil 4-sulfurtransferase (EC 2.8.1.4). Genes: thiI (C4B24_02645, A0A4R0XQS5)
  [ThiI sulfur-carrier protein]-S-sulfanyl-L-cysteine + a uridine in tRNA + 2 reduced [2Fe-2S]-[ferredoxin] + ATP + H(+) = [ThiI sulfur-carrier protein]-L-cysteine + a 4-thiouridine in tRNA + 2 oxidized [2Fe-2S]-[ferredoxin] + AMP + diphosphate [RHEA:24176]
  [ThiS sulfur-carrier protein]-C-terminal Gly-Gly-AMP + S-sulfanyl-L-cysteinyl-[cysteine desulfurase] + AH2 = [ThiS sulfur-carrier protein]-C-terminal-Gly-aminoethanethioate + L-cysteinyl-[cysteine desulfurase] + A + AMP + 2 H(+) [RHEA:43340]

Pathway: thiamine diphosphate biosynthesis (cofactor biosynthesis) in Mycoplasma marinum.
